Sphingobacterium multivorum FDAARGOS_1203

Carbohydrate-active enzymes of this genome, by CAZy family (locus or protein name [GenBank protein]).
Taxonomy ID: 28454
Lineage: cellular organisms; Bacteria; Pseudomonadati; FCB group; Bacteroidota/Chlorobiota group; Bacteroidota; Sphingobacteriia; Sphingobacteriales; Sphingobacteriaceae; Sphingobacterium
Glycoside Hydrolases (GH) in 137 proteins; GlycosylTransferases (GT) in 63 proteins; Polysaccharide Lyases (PL) in 4 proteins; Carbohydrate Esterases (CE) in 6 proteins; Carbohydrate-Binding Modules (CBM) in 15 proteins

GH1 (1): I6J33_10540 [QRQ63370.1]
GH2 (11): I6J33_04245 [QRQ62210.1]; I6J33_04600 [QRQ62274.1]; I6J33_17135 [QRQ64032.1]; I6J33_00935 [QRQ61601.1]; I6J33_05980 [QRQ63907.1]; I6J33_22630 [QRQ60872.1]; I6J33_17195 [QRQ64033.1]; I6J33_05640 [QRQ62464.1]; I6J33_17140 [QRQ59881.1]; I6J33_13660 [QRQ59256.1]; I6J33_14425 [QRQ59394.1]
GH3 (5): I6J33_22095 [QRQ60773.1]; I6J33_12280 [QRQ63687.1]; I6J33_01410 [QRQ61686.1]; I6J33_14465 (BglX) [QRQ59402.1]; I6J33_19660 [QRQ60332.1]
GH5 (3): I6J33_12690 [QRQ63760.1]; I6J33_19065 [QRQ60221.1]; I6J33_19055 [QRQ60219.1]
GH13 (2): I6J33_11805 (TreZ) [QRQ63599.1]; I6J33_16220 [QRQ59712.1]
GH13+GH77 (1): I6J33_11815 (TreY) [QRQ63601.1]
GH15 (1): I6J33_10645 [QRQ63388.1]
GH16 (2): I6J33_07745 [QRQ62853.1]; I6J33_04215 [QRQ62205.1]
GH16+CBM16 (1): I6J33_02875 [QRQ61951.1]
GH16+GH43 (1): I6J33_17200 [QRQ59892.1]
GH18+CE4+GT2 (1): I6J33_06975 [QRQ62709.1]
GH20 (5): I6J33_00845 [QRQ61583.1]; I6J33_02865 [QRQ61949.1]; I6J33_05610 [QRQ62458.1]; I6J33_23810 [QRQ61088.1]; I6J33_01170 [QRQ61643.1]
GH23 (1): I6J33_20075 [QRQ60407.1]
GH23+CBM50+CBM50 (1): I6J33_19740 [QRQ60346.1]
GH25 (1): I6J33_18870 [QRQ60190.1]
GH26 (4): I6J33_12665 [QRQ63756.1]; I6J33_12660 [QRQ63755.1]; I6J33_19060 [QRQ60220.1]; I6J33_19070 [QRQ60222.1]
GH27 (1): I6J33_04640 [QRQ62281.1]
GH28 (3): I6J33_20980 [QRQ60570.1]; I6J33_20990 [QRQ60572.1]; I6J33_20985 (fragment) [QRQ60571.1]
GH29 (12): I6J33_01205 [QRQ63866.1]; I6J33_12010 [QRQ63637.1]; I6J33_11560 [QRQ63551.1]; I6J33_02505 [QRQ61880.1]; I6J33_05815 (fragment) [QRQ62498.1]; I6J33_01425 [QRQ61689.1]; I6J33_18700 [QRQ64047.1]; I6J33_05810 (fragment) [QRQ62497.1]; I6J33_16255 [QRQ59719.1]; I6J33_18030 (fragment) [QRQ60041.1]; I6J33_14430 [QRQ59395.1]; I6J33_17540 [QRQ59953.1]
GH29+CBM32 (1): I6J33_21360 [QRQ60641.1]
GH30 (3): I6J33_25235 [QRQ61353.1]; I6J33_11755 [QRQ63589.1]; I6J33_19050 [QRQ60218.1]
GH31 (2): I6J33_13680 [QRQ63985.1]; I6J33_13950 [QRQ59308.1]
GH31+CBM32 (1): I6J33_18240 [QRQ60079.1]
GH32 (2): I6J33_16300 [QRQ59728.1]; I6J33_16295 [QRQ59727.1]
GH33 (2): I6J33_02870 [QRQ61950.1]; I6J33_01420 [QRQ61688.1]
GH43 (4): I6J33_05990 [QRQ63908.1]; I6J33_10575 [QRQ63948.1]; I6J33_12130 [QRQ63660.1]; I6J33_21050 [QRQ60583.1]
GH43+GH43 (2): I6J33_05635 [QRQ62463.1]; I6J33_13395 [QRQ59205.1]
GH51 (2): I6J33_21055 [QRQ64071.1]; I6J33_21060 [QRQ64072.1]
GH53 (1): I6J33_05405 [QRQ63904.1]
GH65 (1): I6J33_16210 [QRQ59710.1]
GH73 (1): I6J33_23250 [QRQ60982.1]
GH73+CBM50 (1): I6J33_23245 [QRQ60981.1]
GH76 (4): I6J33_05940 [QRQ62520.1]; I6J33_05325 [QRQ62402.1]; I6J33_05330 [QRQ62403.1]; I6J33_21205 [QRQ60611.1]
GH78 (1): I6J33_07825 [QRQ62868.1]
GH88 (4): I6J33_01345 [QRQ61673.1]; I6J33_00225 [QRQ61472.1]; I6J33_00250 [QRQ63857.1]; I6J33_14410 [QRQ59392.1]
GH88+GH29 (1): I6J33_16265 [QRQ59721.1]
GH92 (10): I6J33_25175 [QRQ61341.1]; I6J33_01490 [QRQ61702.1]; I6J33_24575 [QRQ61237.1]; I6J33_07585 [QRQ62824.1]; I6J33_25200 [QRQ61346.1]; I6J33_25165 [QRQ61339.1]; I6J33_16360 [QRQ59739.1]; I6J33_14855 [QRQ59476.1]; I6J33_14850 [QRQ59475.1]; I6J33_14860 [QRQ59477.1]
GH95 (5): I6J33_07535 [QRQ62815.1]; I6J33_00215 (fragment) [QRQ61470.1]; I6J33_00220 (fragment) [QRQ61471.1]; I6J33_14420 [QRQ63995.1]; I6J33_21355 [QRQ60640.1]
GH97 (2): I6J33_04635 [QRQ63896.1]; I6J33_15255 [QRQ59546.1]
GH105 (2): I6J33_12600 [QRQ63743.1]; I6J33_17185 [QRQ59890.1]
GH106 (1): I6J33_20995 [QRQ64070.1]
GH109 (2): I6J33_00830 [QRQ63864.1]; I6J33_18795 [QRQ60176.1]
GH117 (1): I6J33_25425 [QRQ61389.1]
GH123 (1): I6J33_13920 [QRQ59302.1]
GH125 (1): I6J33_06880 [QRQ62691.1]
GH130 (3): I6J33_12680 [QRQ63758.1]; I6J33_07000 [QRQ62714.1]; I6J33_19040 [QRQ60216.1]
GH136+CBM96 (1): I6J33_13430 [QRQ59212.1]
GH142 (1): I6J33_13390 [QRQ59204.1]
GH144 (1): I6J33_14460 [QRQ59401.1]
GH146 (2): I6J33_25010 [QRQ61316.1]; I6J33_15250 [QRQ59545.1]
GH147 (1): I6J33_05385 [QRQ62414.1]
GH154 (2): I6J33_00245 [QRQ61476.1]; I6J33_17180 [QRQ59889.1]
GH163 (2): I6J33_10505 [QRQ63364.1]; I6J33_24310 [QRQ61186.1]
GH171 (1): I6J33_21930 [QRQ64080.1]
GH177 (1): I6J33_08865 [QRQ63058.1]
GH195 (1): I6J33_13345 [QRQ59195.1]
GT1 (1): I6J33_13605 [QRQ59245.1]
GT2 (23): I6J33_24100 [QRQ61144.1]; I6J33_24410 [QRQ61206.1]; I6J33_24935 [QRQ61302.1]; I6J33_07780 [QRQ62860.1]; I6J33_24285 [QRQ61181.1]; I6J33_10495 (fragment) [QRQ63362.1]; I6J33_10490 (fragment) [QRQ63361.1]; I6J33_24925 [QRQ61300.1]; I6J33_24920 [QRQ61299.1]; I6J33_11320 [QRQ63958.1]; I6J33_06670 [QRQ63917.1]; I6J33_24900 [QRQ61295.1]; I6J33_12900 [QRQ63801.1]; I6J33_22275 [QRQ60809.1]; I6J33_22285 [QRQ60811.1]; I6J33_24930 [QRQ61301.1]; I6J33_24915 [QRQ61298.1]; I6J33_24270 [QRQ61178.1]; I6J33_24905 [QRQ61296.1]; I6J33_20395 [QRQ60463.1]; I6J33_20400 [QRQ60464.1]; I6J33_20415 [QRQ60467.1]; I6J33_18575 [QRQ60139.1]
GT4 (16): I6J33_06995 [QRQ62713.1]; I6J33_20380 [QRQ64064.1]; I6J33_24885 [QRQ61292.1]; I6J33_02120 (BshA) [QRQ63879.1]; I6J33_07200 [QRQ63923.1]; I6J33_24880 [QRQ61291.1]; I6J33_24275 [QRQ61179.1]; I6J33_12890 [QRQ63799.1]; I6J33_24870 [QRQ61289.1]; I6J33_11860 [QRQ63609.1]; I6J33_24415 [QRQ61207.1]; I6J33_06675 [QRQ62651.1]; I6J33_07210 [QRQ62752.1]; I6J33_20410 [QRQ60466.1]; I6J33_20375 [QRQ60460.1]; I6J33_20550 [QRQ60492.1]
GT5 (2): I6J33_13940 [QRQ59306.1]; I6J33_20885 (fragment) [QRQ60552.1]
GT19 (1): I6J33_06415 (LpxB) [QRQ62601.1]
GT20 (2): I6J33_08095 (GgpS) [QRQ62916.1]; I6J33_10650 [QRQ63389.1]
GT26 (1): I6J33_24420 [QRQ61208.1]
GT28 (1): I6J33_03050 (MurG) [QRQ61983.1]
GT30 (1): I6J33_25410 [QRQ61386.1]
GT32 (1): I6J33_20390 [QRQ60462.1]
GT51 (4): I6J33_06500 [QRQ62618.1]; I6J33_01585 (MtgA) [QRQ61721.1]; I6J33_20875 [QRQ60550.1]; I6J33_21730 [QRQ60709.1]
GT119 (2): I6J33_18440 (RodA) [QRQ60113.1]; I6J33_03045 [QRQ61982.1]
GT129 (1): I6J33_24890 [QRQ61293.1]
GTnc (6): I6J33_22570 [QRQ60861.1]; I6J33_12895 [QRQ63800.1]; I6J33_01675 [QRQ61736.1]; I6J33_00460 [QRQ63861.1]; I6J33_20405 [QRQ60465.1]; I6J33_20370 [QRQ60459.1]
PL8 (1): I6J33_01335 [QRQ61671.1]
PL33 (1): I6J33_01350 [QRQ61674.1]
PL38 (1): I6J33_14415 [QRQ59393.1]
PL42 (1): I6J33_17175 [QRQ59888.1]
CE7 (2): I6J33_12685 [QRQ63759.1]; I6J33_20960 [QRQ60566.1]
CE9 (1): I6J33_21965 (NagA) [QRQ60750.1]
CE11 (1): I6J33_25360 [QRQ61376.1]
CE14 (1): I6J33_11140 (Bshb1) [QRQ63476.1]
CBM32 (3): I6J33_09410 [QRQ63159.1]; I6J33_22600 [QRQ60866.1]; I6J33_02525 [QRQ61883.1]
CBM48+GH13 (2): I6J33_11810 (GlgX) [QRQ63600.1]; I6J33_13945 (GlgB) [QRQ59307.1]
CBM50+CBM50 (1): I6J33_06450 [QRQ62608.1]
CBM98+CBM48+GH13 (1): I6J33_16240 [QRQ59716.1]
CBMnc (1): I6J33_07540 [QRQ62816.1]